Organism: Lynx canadensis. Proteins placed by automatic annotation (unreviewed entries).

Member: tetrahydrofolate synthase (EC 6.3.2.17). Genes: FPGS (A0A667ILH1)
  (6S)-5,6,7,8-tetrahydrofolyl-(gamma-L-Glu)(n) + L-glutamate + ATP = (6S)-5,6,7,8-tetrahydrofolyl-(gamma-L-Glu)(n+1) + ADP + phosphate + H(+) [RHEA:10580]

Pathway: tetrahydrofolylpolyglutamate biosynthesis (cofactor biosynthesis) in Lynx canadensis.
